Pathway: Alanine, aspartate and glutamate metabolism - Rubrobacter tropicus
KEGG pathway rub00250
Organism: Rubrobacter tropicus (Prokaryotes > Bacteria > Actinomycetota > Rubrobacter)
Genes are placed on KEGG's reference pathway by orthology. The organism may not use every step.
Class: Metabolism > Amino acid metabolism

GABA (gamma-Aminobutyrate) shunt (module M00027, partly present)
Step 1: L-Glutamate => 4-Aminobutanoate. Reaction R00261. No gene is listed for this step.
Step 2: 4-Aminobutanoate <=> Succinate semialdehyde. 4-Aminobutanoate + 2-Oxoglutarate <=> Succinate semialdehyde + L-Glutamate (R01648, EC 2.6.1.19). Catalysed by 4-aminobutyrate aminotransferase: GBA63_00515; 4-aminobutyrate aminotransferase / (S)-3-amino-2-methylpropionate transaminase / 5-aminovalerate transaminase: gabT (GBA63_16310).
Step 3: Succinate semialdehyde => Succinate. Succinate semialdehyde + NAD+ + H2O <=> Succinate + NADH + H+ (R00713, EC 1.2.1.16). Catalysed by succinate-semialdehyde dehydrogenase / glutarate-semialdehyde dehydrogenase: GBA63_16315, GBA63_21450. Alternatively: Succinate semialdehyde + NADP+ + H2O <=> Succinate + NADPH + H+ (R00714, EC 1.2.1.16, 1.2.1.79). Catalysed by succinate-semialdehyde dehydrogenase / glutarate-semialdehyde dehydrogenase: GBA63_16315, GBA63_21450.

Further reactions
* L-Glutamate <=> Ammonia + 2-Oxoglutarate. L-Glutamate + NAD+ + H2O <=> 2-Oxoglutarate + Ammonia + NADH + H+ (R00243, EC 1.4.1.2). Catalysed by glutamate dehydrogenase: GBA63_03595.
* L-Glutamate <=> Ammonia + 2-Oxoglutarate. L-Glutamate + NADP+ + H2O <=> 2-Oxoglutarate + Ammonia + NADPH + H+ (R00248, EC 1.4.1.13). Catalysed by glutamate synthase (NADPH) small chain: gltD (GBA63_19490), gltD (GBA63_20015).
* L-Glutamine + 2-Oxoglutarate => L-Glutamate. 2 L-Glutamate + NADP+ <=> L-Glutamine + 2-Oxoglutarate + NADPH + H+ (R00114, EC 1.4.1.13). Catalysed by glutamate synthase (NADPH) small chain: gltD.
* L-Glutamate => L-Glutamine. ATP + L-Glutamate + Ammonia <=> ADP + Orthophosphate + L-Glutamine (R00253, EC 6.3.1.2). Catalysed by glutamine synthetase: GBA63_08525, GBA63_21555.
* L-Glutamine => Ammonia + L-Glutamate. L-Glutamine + H2O <=> L-Glutamate + Ammonia (R00256, EC 3.5.1.2, 6.3.5.5). Catalysed by carbamoyl-phosphate synthase large subunit: carB (GBA63_10645); carbamoyl-phosphate synthase small subunit: carA (GBA63_10650); phosphoribosylformylglycinamidine synthase subunit PurQ / glutaminase: purQ (GBA63_07345).
* L-Glutamine => Carbamoyl phosphate. 2 ATP + L-Glutamine + HCO3- + H2O <=> 2 ADP + Orthophosphate + L-Glutamate + Carbamoyl phosphate (R00575, EC 6.3.5.5). Catalysed by carbamoyl-phosphate synthase large subunit: carB; carbamoyl-phosphate synthase small subunit: carA.
* L-Glutamine => D-Glucosamine 6-phosphate. L-Glutamine + D-Fructose 6-phosphate <=> L-Glutamate + D-Glucosamine 6-phosphate (R00768, EC 2.6.1.16). Catalysed by glutamine---fructose-6-phosphate transaminase (isomerizing): glmS (GBA63_06205), GBA63_20755.
* L-Glutamine => 5-Phosphoribosylamine. 5-Phosphoribosylamine + Diphosphate + L-Glutamate <=> L-Glutamine + 5-Phospho-alpha-D-ribose 1-diphosphate + H2O (R01072, EC 2.4.2.14). Catalysed by amidophosphoribosyltransferase: purF (GBA63_07360).
* (S)-1-Pyrroline-5-carboxylate <=> L-Glutamate. (S)-1-Pyrroline-5-carboxylate + NAD+ + 2 H2O <=> L-Glutamate + NADH + H+ (R00707, EC 1.2.1.88). Catalysed by 1-pyrroline-5-carboxylate dehydrogenase: pruA (GBA63_16495).
* (S)-1-Pyrroline-5-carboxylate <=> L-Glutamate. (S)-1-Pyrroline-5-carboxylate + NADP+ + 2 H2O <=> L-Glutamate + NADPH + H+ (R00708, EC 1.2.1.88). Catalysed by 1-pyrroline-5-carboxylate dehydrogenase: pruA.
* Pyruvate => L-Alanine. L-Alanine + NAD+ + H2O <=> Pyruvate + Ammonia + NADH + H+ (R00396, EC 1.4.1.1). Catalysed by alanine dehydrogenase: ald (GBA63_16345); alanine dehydrogenase: GBA63_03900.
* L-Asparagine => L-Aspartate. L-Asparagine + H2O <=> L-Aspartate + Ammonia (R00485, EC 3.5.1.1). Catalysed by L-asparaginase: GBA63_03915.
* L-Aspartate => N6-(1,2-Dicarboxyethyl)-AMP. GTP + IMP + L-Aspartate <=> GDP + Orthophosphate + N6-(1,2-Dicarboxyethyl)-AMP (R01135, EC 6.3.4.4). Catalysed by adenylosuccinate synthase: GBA63_07310.
* N6-(1,2-Dicarboxyethyl)-AMP => Fumarate. N6-(1,2-Dicarboxyethyl)-AMP <=> Fumarate + AMP (R01083, EC 4.3.2.2). Catalysed by adenylosuccinate lyase: GBA63_07330.
* L-Aspartate => N-Carbamoyl-L-aspartate. Carbamoyl phosphate + L-Aspartate <=> Orthophosphate + N-Carbamoyl-L-aspartate (R01397, EC 2.1.3.2). Catalysed by aspartate carbamoyltransferase catalytic subunit: GBA63_10660.
* L-Aspartate => N-(L-Arginino)succinate. ATP + L-Citrulline + L-Aspartate <=> AMP + Diphosphate + N-(L-Arginino)succinate (R01954, EC 6.3.4.5). Catalysed by argininosuccinate synthase: GBA63_16125.
* N-(L-Arginino)succinate => Fumarate. N-(L-Arginino)succinate <=> Fumarate + L-Arginine (R01086, EC 4.3.2.1). Catalysed by argininosuccinate lyase: argH (GBA63_07175).

Other genes on the map
* GBA63_04650: asparagine synthase
